Pathway: Ribosome biogenesis in eukaryotes - Microbacterium hominis
KEGG pathway mhos03008
Organism: Microbacterium hominis (Prokaryotes > Bacteria > Actinomycetota > Microbacterium)
Projected from a reference pathway through KEGG orthologs, so not all of it need apply to this organism.
Only part of this genome's gene assignments is listed here.
Class: Genetic Information Processing > Translation

[Genes]
  CXR34_08895: hypothetical protein [K13288; EC 3.1.-.-]
  CXR34_09725: oligoribonuclease [K13288; EC 3.1.-.-]
